One subsystem of EMBL GEMs Legionella israelensis Bercovier 4, a genome-scale metabolic model of Legionella israelensis Bercovier 4: 56 reactions and 26 genes.
The model file names no subsystems; reactions are grouped by the subsystem or pathway that their identifiers have in BiGG, VMH, KEGG or MetaCyc, so a group may be only a fragment of its pathway.

1. Acyl-CoA dehydrogenase (butanoyl-CoA), EC 1.3.99.3
   Butanoyl-CoA + FAD <-> Crotonoyl-CoA + FADH2  (cytosol)
   Genes: WP_058501069.1 or WP_058501451.1 or WP_058501781.1

2. 3-hydroxyacyl-CoA dehydratase (3-hydroxybutanoyl-CoA), EC 4.2.1.55
   (S)-3-Hydroxybutanoyl-CoA <-> Crotonoyl-CoA + H2O  (cytosol)
   Genes: WP_058501070.1 or WP_058502401.1

3. Acyl-CoA dehydrogenase (hexanoyl-CoA), EC 1.3.99.3
   FAD + Hexanoyl-CoA (n-C6:0CoA) <-> FADH2 + Trans-Hex-2-enoyl-CoA  (cytosol)
   Genes: WP_058501069.1 or WP_058501451.1 or WP_058501781.1

4. 3-hydroxyacyl-CoA dehydratase (3-hydroxyhexanoyl-CoA), EC 4.2.1.74
   (S)-3-Hydroxyhexanoyl-CoA <-> H2O + Trans-Hex-2-enoyl-CoA  (cytosol)
   Genes: WP_058501070.1 or WP_058502401.1

5. Acyl-CoA dehydrogenase (octanoyl-CoA), EC 1.3.99.3
   FAD + Octanoyl-CoA (n-C8:0CoA) <-> FADH2 + Trans-Oct-2-enoyl-CoA  (cytosol)
   Genes: WP_058501069.1 or WP_058501451.1 or WP_058501781.1

6. 3-hydroxyacyl-CoA dehydratase (3-hydroxyoctanoyl-CoA), EC 4.2.1.74
   (S)-3-Hydroxyoctanoyl-CoA <-> H2O + Trans-Oct-2-enoyl-CoA  (cytosol)
   Genes: WP_058501070.1 or WP_058502401.1

7. Acyl-CoA dehydrogenase (dodecanoyl-CoA), EC 1.3.99.3
   Dodecanoyl-CoA (n-C12:0CoA) + FAD -> Trans-Dodec-2-enoyl-CoA + FADH2  (cytosol)
   Genes: WP_058501069.1 or WP_058501451.1 or WP_058501781.1

8. 3-hydroxyacyl-CoA dehydratase (3-hydroxydodecanoyl-CoA), EC 4.2.1.74
   (S)-3-Hydroxydodecanoyl-CoA <-> Trans-Dodec-2-enoyl-CoA + H2O  (cytosol)
   Genes: WP_058501070.1 or WP_058502401.1

9. Acyl-CoA dehydrogenase (tetradecanoyl-CoA), EC 1.3.99.3
   FAD + Tetradecanoyl-CoA (n-C14:0CoA) <-> FADH2 + Trans-Tetradec-2-enoyl-CoA  (cytosol)
   Genes: WP_058501069.1 or WP_058501451.1 or WP_058501781.1

10. 3-cis-2-trans-enoyl-CoA isomerase, EC 5.3.3.8
   Tetradecenoyl-CoA (n-C14:1CoA) <-> Trans-Tetradec-2-enoyl-CoA  (cytosol)
   Genes: WP_058501070.1 or WP_058502401.1

11. 3-hydroxyacyl-CoA dehydratase (3-hydroxytetradecanoyl-CoA), EC 4.2.1.74
   (S)-3-Hydroxytetradecanoyl-CoA <-> H2O + Trans-Tetradec-2-enoyl-CoA  (cytosol)
   Genes: WP_058501070.1 or WP_058502401.1

12. Acyl-CoA dehydrogenase (octadecanoyl-CoA)
   FAD + Stearoyl-CoA (n-C18:0CoA) <-> FADH2 + Trans-Octadec-2-enoyl-CoA  (cytosol)
   Genes: WP_058501069.1 or WP_058501451.1 or WP_058501781.1

13. 3-cis-2-trans-enoyl-CoA isomerase, EC 5.3.3.8
   Octadecenoyl-CoA (n-C18:1CoA) <-> Trans-Octadec-2-enoyl-CoA  (cytosol)
   Genes: WP_058501070.1 or WP_058502401.1

14. 3-hydroxyacyl-CoA dehydratase (3-hydroxyoctadecanoyl-CoA), EC 4.2.1.134
   (S)-3-Hydroxyoctadecanoyl-CoA <-> H2O + Trans-Octadec-2-enoyl-CoA  (cytosol)
   Genes: WP_058501070.1 or WP_058502401.1

15. 3-cis-2-trans-enoyl-CoA isomerase, EC 5.3.3.8
   Hexadecenoyl-CoA (n-C16:1CoA) <-> Trans-Hexadec-2-enoyl-CoA  (cytosol)
   Genes: WP_058501070.1 or WP_058502401.1

16. Acyl-CoA dehydrogenase (hexadecanoyl-CoA), EC 1.3.99.3
   FAD + Palmitoyl-CoA (n-C16:0CoA) <-> FADH2 + Trans-Hexadec-2-enoyl-CoA  (cytosol)
   Genes: WP_058501069.1 or WP_058501451.1 or WP_058501781.1

17. 3-hydroxyacyl-CoA dehydratase (3-hydroxyhexadecanoyl-CoA), EC 4.2.1.74
   (S)-3-Hydroxyhexadecanoyl-CoA <-> H2O + Trans-Hexadec-2-enoyl-CoA  (cytosol)
   Genes: WP_058501070.1 or WP_058502401.1

18. Acetyl-CoA C-acetyltransferase, EC 2.3.1.9
   2 Acetyl-CoA <-> Acetoacetyl-CoA + CoA  (cytosol)
   Genes: WP_058500746.1 or WP_058501997.1 or WP_058502402.1

19. 3-hydroxyacyl-CoA dehydrogenase (acetoacetyl-CoA), EC 1.1.1.35
   Acetoacetyl-CoA + H+ + NADH <-> (S)-3-Hydroxybutanoyl-CoA + NAD+  (cytosol)
   Genes: WP_058502401.1

20. 3-hydroxyacyl-CoA dehydrogenase (acetoacetyl-CoA), EC 1.1.1.35
   (S)-3-Hydroxybutanoyl-CoA + NAD+ -> Acetoacetyl-CoA + H+ + NADH  (cytosol)
   Genes: WP_058502109.1 or WP_058502401.1

21. 3-ketoacyl-CoA thiolase, EC 2.3.1.9
   Acetoacetyl-CoA + CoA -> 2 Acetyl-CoA  (cytosol)
   Genes: WP_058500746.1 or WP_058502402.1 or WP_058502490.1

22. Acetyl-CoA C-acyltransferase (butanoyl-CoA) (r), EC 2.3.1.9
   Acetyl-CoA + Butanoyl-CoA <-> 3-Oxohexanoyl-CoA + CoA  (cytosol)
   Genes: WP_058500746.1 or WP_058501997.1 or WP_058502402.1

23. 3-hydroxyacyl-CoA dehydrogenase (3-oxohexanoyl-CoA), EC 1.1.1.35
   3-Oxohexanoyl-CoA + H+ + NADH <-> (S)-3-Hydroxyhexanoyl-CoA + NAD+  (cytosol)
   Genes: WP_058501998.1 or WP_058502401.1

24. 3-hydroxyacyl-CoA dehydrogenase (3-oxohexanoyl-CoA), EC 1.1.1.35
   (S)-3-Hydroxyhexanoyl-CoA + NAD+ -> 3-Oxohexanoyl-CoA + H+ + NADH  (cytosol)
   Genes: WP_058502109.1 or WP_058502401.1

25. Acetyl-CoA C-acyltransferase (hexanoyl-CoA) (r), EC 2.3.1.9
   Acetyl-CoA + Hexanoyl-CoA (n-C6:0CoA) <-> 3-Oxooctanoyl-CoA + CoA  (cytosol)
   Genes: WP_058500746.1 or WP_058501997.1

26. 3-hydroxyacyl-CoA dehydrogenase (3-oxooctanoyl-CoA), EC 1.1.1.35
   3-Oxooctanoyl-CoA + H+ + NADH <-> (S)-3-Hydroxyoctanoyl-CoA + NAD+  (cytosol)
   Genes: WP_058501998.1 or WP_058502401.1

27. 3-hydroxyacyl-CoA dehydrogenase (3-oxooctanoyl-CoA), EC 1.1.1.35
   (S)-3-Hydroxyoctanoyl-CoA + NAD+ -> 3-Oxooctanoyl-CoA + H+ + NADH  (cytosol)
   Genes: WP_058502109.1 or WP_058502401.1

28. Acetyl-CoA C-acyltransferase (octanoyl-CoA) (r), EC 2.3.1.9
   Acetyl-CoA + Octanoyl-CoA (n-C8:0CoA) <-> 3-Oxodecanoyl-CoA + CoA  (cytosol)
   Genes: WP_058500746.1 or WP_058501997.1

29. 3-hydroxyacyl-CoA dehydrogenase (3-oxodecanoyl-CoA), EC 1.1.1.35
   3-Oxodecanoyl-CoA + H+ + NADH <-> (S)-3-Hydroxydecanoyl-CoA + NAD+  (cytosol)
   Genes: WP_058501998.1 or WP_058502401.1

30. 3-hydroxyacyl-CoA dehydratase (3-hydroxydecanoyl-CoA), EC 4.2.1.74
   (S)-3-Hydroxydecanoyl-CoA <-> Trans-Dec-2-enoyl-CoA + H2O  (cytosol)
   Genes: WP_058501070.1 or WP_058502401.1

31. Acyl-CoA dehydrogenase (decanoyl-CoA), EC 1.3.99.3
   Decanoyl-CoA (n-C10:0CoA) + FAD <-> Trans-Dec-2-enoyl-CoA + FADH2  (cytosol)
   Genes: WP_058501069.1 or WP_058501451.1 or WP_058501781.1

32. 3-hydroxyacyl-CoA dehydrogenase (3-oxodecanoyl-CoA), EC 1.1.1.35
   (S)-3-Hydroxydecanoyl-CoA + NAD+ -> 3-Oxodecanoyl-CoA + H+ + NADH  (cytosol)
   Genes: WP_058502109.1 or WP_058502401.1

33. Acetyl-CoA C-acyltransferase (dodecanoyl-CoA) (r), EC 2.3.1.9
   Acetyl-CoA + Dodecanoyl-CoA (n-C12:0CoA) <-> 3-Oxotetradecanoyl-CoA + CoA  (cytosol)
   Genes: WP_058500746.1 or WP_058501997.1

34. 3-hydroxyacyl-CoA dehydrogenase (3-oxotetradecanoyl-CoA), EC 1.1.1.35
   3-Oxotetradecanoyl-CoA + H+ + NADH <-> (S)-3-Hydroxytetradecanoyl-CoA + NAD+  (cytosol)
   Genes: WP_058501998.1 or WP_058502401.1

35. 3-hydroxyacyl-CoA dehydrogenase (3-oxotetradecanoyl-CoA), EC 1.1.1.35
   (S)-3-Hydroxytetradecanoyl-CoA + NAD+ -> 3-Oxotetradecanoyl-CoA + H+ + NADH  (cytosol)
   Genes: WP_058502109.1 or WP_058502401.1

36. Acetyl-CoA C-acyltransferase (tetradecanoyl-CoA) (r), EC 2.3.1.9
   Acetyl-CoA + Tetradecanoyl-CoA (n-C14:0CoA) <-> 3-Oxohexadecanoyl-CoA + CoA  (cytosol)
   Genes: WP_058500746.1 or WP_058501997.1

37. 3-hydroxyacyl-CoA dehydrogenase (3-oxohexadecanoyl-CoA), EC 1.1.1.35
   3-Oxohexadecanoyl-CoA + H+ + NADH <-> (S)-3-Hydroxyhexadecanoyl-CoA + NAD+  (cytosol)
   Genes: WP_058501998.1 or WP_058502401.1

38. 3-hydroxyacyl-CoA dehydrogenase (3-oxohexadecanoyl-CoA), EC 1.1.1.35
   (S)-3-Hydroxyhexadecanoyl-CoA + NAD+ -> 3-Oxohexadecanoyl-CoA + H+ + NADH  (cytosol)
   Genes: WP_058502109.1 or WP_058502401.1

39. Acetyl-CoA acyltransferase (hexadecanoyl-CoA), (r)
   3-Oxooctadecanoyl-CoA + CoA <-> Acetyl-CoA + Palmitoyl-CoA (n-C16:0CoA)  (cytosol)
   Genes: WP_058500746.1 or WP_058502402.1

40. Acetyl-CoA carboxylase, EC 6.4.1.2
   Acetyl-CoA + ATP + Bicarbonate -> ADP + H+ + Malonyl-CoA + Phosphate  (cytosol)
   Genes: WP_058500708.1 and WP_058502010.1 and WP_058502915.1 and WP_058502916.1

41. Malonyl-CoA-ACP transacylase, EC 2.3.1.86
   Acyl carrier protein + Malonyl-CoA <-> CoA + Malonyl-[acyl-carrier protein]  (cytosol)
   Genes: WP_058502354.1 or (WP_058502354.1 and WP_058502356.1)

42. Fatty acid biosynthesis (n-C12:0)
   Acetoacetyl-ACP + 14 H+ + 4 Malonyl-[acyl-carrier protein] + 10 NADPH -> 4 Acyl carrier protein + 4 CO2 + Dodecanoyl-ACP (n-C12:0ACP) + 5 H2O + 10 NADP+  (cytosol)
   Genes: WP_058501177.1 and WP_058502355.1 and WP_058502357.1 and WP_058502521.1

43. Acetyl-CoA ACP transacylase, EC 2.3.1.86
   Acyl carrier protein + Acetyl-CoA <-> Acetyl-ACP + CoA  (cytosol)
   Genes: WP_058500978.1 or WP_058502353.1 or (WP_058502353.1 and WP_058502356.1)

44. Beta-ketoacyl-ACP synthase, EC 2.3.1.86
   Acetyl-ACP + H+ + Malonyl-[acyl-carrier protein] -> Acyl carrier protein + Acetoacetyl-ACP + CO2  (cytosol)
   Genes: WP_058500978.1 or WP_058501854.1 or WP_058502353.1 or WP_058502357.1

45. Fatty acid biosynthesis (n-C14:0)
   Acetoacetyl-ACP + 17 H+ + 5 Malonyl-[acyl-carrier protein] + 12 NADPH -> 5 Acyl carrier protein + 5 CO2 + 6 H2O + Myristoyl-ACP (n-C14:0ACP) + 12 NADP+  (cytosol)
   Genes: WP_058501177.1 and WP_058502355.1 and WP_058502357.1 and WP_058502521.1

46. Fatty acid biosynthesis (n-C16:0)
   Acetoacetyl-ACP + 20 H+ + 6 Malonyl-[acyl-carrier protein] + 14 NADPH -> 6 Acyl carrier protein + 6 CO2 + 7 H2O + 14 NADP+ + Palmitoyl-ACP (n-C16:0ACP)  (cytosol)
   Genes: WP_058501177.1 and WP_058502355.1 and WP_058502357.1 and WP_058502521.1

47. 3-hydroxy-myristoyl-ACP synthesis
   Dodecanoyl-ACP (n-C12:0ACP) + 2 H+ + Malonyl-[acyl-carrier protein] + NADPH -> (R)-3-Hydroxytetradecanoyl-[acyl-carrier protein] + Acyl carrier protein + CO2 + NADP+  (cytosol)
   Genes: WP_058502355.1 and WP_058502357.1

48. Beta-ketoacyl-ACP synthase (2), EC 2.3.1.180
   Acetyl-CoA + H+ + Malonyl-[acyl-carrier protein] -> Acetoacetyl-ACP + CO2 + CoA  (cytosol)
   Genes: WP_058500551.1 or WP_058500978.1 or WP_058502353.1

49. Malonyl-ACP decarboxylase, EC 4.1.1.87
   H+ + Malonyl-[acyl-carrier protein] -> Acetyl-ACP + CO2  (cytosol)
   Genes: WP_058500978.1 or WP_058501854.1 or WP_058502353.1

50. Acetyl-CoA C-acyltransferase (decanoyl-CoA) (r), EC 2.3.1.9
   3-Oxododecanoyl-CoA + CoA -> Acetyl-CoA + Decanoyl-CoA (n-C10:0CoA)  (cytosol)
   Genes: WP_058500746.1 or WP_058501997.1

51. CDP-Diacylglycerol pyrophostatase (Ecoli)
   H2O + 0.02 CDPdiacylglycerol (E coli) -> CMP + 2 H+ + 0.02 Phosphatidate (E.coli)  (cytosol)

52. CDP-Diacylglycerol synthetase (Ecoli)
   CTP + H+ + 0.02 Phosphatidate (E.coli) <-> Diphosphate + 0.02 CDPdiacylglycerol (E coli)  (cytosol)
   Genes: WP_058502516.1

53. 3-hydroxyacyl-CoA dehydrogenase (3-oxododecanoyl-CoA), EC 1.1.1.35
   3-Oxododecanoyl-CoA + H+ + NADH <-> (S)-3-Hydroxydodecanoyl-CoA + NAD+  (cytosol)
   Genes: WP_058501998.1 or WP_058502401.1

54. 3-hydroxyacyl-CoA dehydrogenase (3-oxododecanoyl-CoA), EC 1.1.1.35
   (S)-3-Hydroxydodecanoyl-CoA + NAD+ -> 3-Oxododecanoyl-CoA + H+ + NADH  (cytosol)
   Genes: WP_058502109.1 or WP_058502401.1

55. 3-hydroxyacyl-CoA dehydrogenase (3-oxooctadecanoyl-CoA), peroxisomal, EC 1.1.1.35
   3-Oxooctadecanoyl-CoA + H+ + NADH <-> (S)-3-Hydroxyoctadecanoyl-CoA + NAD+  (cytosol)
   Genes: WP_058502401.1

56. 3-hydroxyacyl-CoA dehydrogenase (3-oxooctadecanoyl-CoA), EC 1.1.1.35
   (S)-3-Hydroxyoctadecanoyl-CoA + NAD+ -> 3-Oxooctadecanoyl-CoA + H+ + NADH  (cytosol)
   Genes: WP_058502401.1

Genes: WP_058500746.1, WP_058501997.1, WP_058502402.1, WP_058500708.1, WP_058502010.1, WP_058502915.1, WP_058502916.1, WP_058501069.1, WP_058501451.1, WP_058501781.1, WP_058500978.1, WP_058502353.1, WP_058502356.1, WP_058501177.1, WP_058502355.1, WP_058502357.1, WP_058502521.1, WP_058501070.1, WP_058502401.1, WP_058502516.1, WP_058502109.1, WP_058501998.1, WP_058501854.1, WP_058500551.1, WP_058502490.1, WP_058502354.1

Subsystem: Membrane Lipid Metabolism